One subsystem of 2754694.3 (emmamglass/ProbioticsAndWomensHealth), a genome-scale metabolic model of Chryseobacterium manosquense: 10 reactions and 9 genes.
The model file names no subsystems; reactions are grouped by the subsystem or pathway that their identifiers have in BiGG, VMH, KEGG or MetaCyc, so a group may be only a fragment of its pathway.
Identifiers like fba:FIC_00399 are KEGG genes, often of other species, which seem to stand in for this genome's matching genes.

- Glucose-1-phosphate + Amylose ⇌ Starch + Phosphate in the cytosol. 1,4-alpha-D-Glucan:orthophosphate alpha-D-glucosyltransferase (EC 2.4.1.1), encoded by fba:FIC_00399 or fba:FIC_01628.
- UDPglucuronate ⇌ UDPgalacturonate in the cytosol. UDP glucuronic epimerase (EC 5.1.3.6), encoded by deo:CAY53_10930 or ctak:4412677_01667.
- D-Glucoside + H2O ⇌ D-Glucose + ROH in the cytosol. D-Glucoside glucohydrolase (EC 3.2.1.21), encoded by lxy:O159_27230.
- CELB + H2O ⇌ 2 beta-D-Glucose in the cytosol. Cellobiose Glucohydrolase (EC 3.2.1.21), encoded by lxy:O159_27230.
- Maltose + H2O ⇌ 2 ALPHA-D-GLUCOSE in the cytosol. maltose glucohydrolase (EC 3.2.1.20), encoded by lan:Lacal_0669.
- H2O + Sucrose ⇌ FRUCTOSE + ALPHA-D-GLUCOSE in the cytosol. R06088 (EC 3.2.1.20, 3.2.1.26, 3.2.1.48), encoded by lan:Lacal_0669.
- maltose-6-phosphate + H2O ⇌ ALPHA-D-GLUCOSE + 6-O-phosphonato-alpha-D-glucopyranose in the cytosol. Maltose-6'-phosphate 6-phosphoglucohydrolase (EC 3.2.1.122), encoded by elp:P12B_c3817.
- Trehalose 6-phosphate + H2O ⇌ ALPHA-D-GLUCOSE + 6-O-phosphonato-alpha-D-glucopyranose in the cytosol. Alpha,Alpha-Trehalose-6-Phosphate Phosphoglucohydrolase (EC 3.2.1.122), encoded by elp:P12B_c3817.
- ATP + Glucose-1-phosphate → ADPglucose + PPi in the cytosol. Adenosine Diphosphate Glucose Pyrophosphorylase (EC 2.7.7.27), encoded by fba:FIC_00777.
- beta-D-Glucose 1-phosphate ⇌ beta-D-Glucose 6-phosphate in the cytosol. beta-D-Glucose 1-phosphate 1,6-phosphomutase (EC 5.4.2.6), encoded by ctak:4412677_02276.

Genes: fba:FIC_00399, fba:FIC_01628, deo:CAY53_10930, ctak:4412677_01667, lxy:O159_27230, lan:Lacal_0669, elp:P12B_c3817, fba:FIC_00777, ctak:4412677_02276

Subsystem: Starch and sucrose metabolism